Target: Heatr5b
Organism: Rattus norvegicus (translated from human by orthology)
Identifier: A0A8I6GJQ5

Regulation collected from pathway and interaction resources:
- A6HC66 regulates transcription of Heatr5b [HTRIdb; PMID 19828020]
- E2f4 regulates transcription of Heatr5b [HTRIdb; PMID 17531812]